Other types of O-glycan biosynthesis - Streptomyces castrisilvae
KEGG pathway scat00514
Organism: Streptomyces castrisilvae (Prokaryotes > Bacteria > Actinomycetota > Streptomyces)
The steps and any description are KEGG's general ones. This genome's genes are matched to them by orthology.
Only part of this genome's gene assignments is listed here.
Class: Metabolism > Glycan biosynthesis and metabolism

Reactions
Dolichyl phosphate D-mannose + [Protein]-L-serine <=> Dolichyl phosphate + G13027 (R07620, EC 2.4.1.109). Catalysed by dolichyl-phosphate-mannose-protein mannosyltransferase: P8A18_13065.
